RNA processing > mRNA sequestration > mRNA-binding regulatory factor (TZF)
Salvia bowleyana, MapMan bin assignment (PLAZA 5.0)

Identifier: 16.8.2
Parent bin: RNA processing > mRNA sequestration

Genes assigned to this bin (13):
SalBow1G1835, SalBow1G8140, SalBow1G8457, SalBow4G2838, SalBow5G5152, SalBow5G5339, SalBow6G1259, SalBow6G3868, SalBow6G4145, SalBow6G6801, SalBow6G7184, SalBow7G0741, SalBow7G1235
